UDP-N-acetyl-alpha-D-glucosamine biosynthesis in Alicyclobacillus hesperidum

Class: Nucleotide-sugar biosynthesis. Proteins placed by automatic annotation (unreviewed entries).

Sub-pathway: UDP-N-acetyl-alpha-D-glucosamine from N-acetyl-alpha-D-glucosamine 1-phosphate
Step 1 of 1: UDP-N-acetylglucosamine diphosphorylase (EC 2.7.7.23); glucosamine-1-phosphate N-acetyltransferase (EC 2.3.1.157). Genes: glmU (SAMN04489725_10628, A0A1H2TN20)
  N-acetyl-alpha-D-glucosamine 1-phosphate + UTP + H(+) = UDP-N-acetyl-alpha-D-glucosamine + diphosphate [RHEA:13509]
  alpha-D-glucosamine 1-phosphate + acetyl-CoA = N-acetyl-alpha-D-glucosamine 1-phosphate + CoA + H(+) [RHEA:13725]
